DTTP biosynthesis in Tardibacter chloracetimidivorans

Class: Pyrimidine metabolism. Proteins placed by automatic annotation (unreviewed entries).

Member: thymidylate synthase (EC 2.1.1.45). Genes: thyA (BSL82_12550, A0A1L3ZWM9)
  dUMP + (6R)-5,10-methylene-5,6,7,8-tetrahydrofolate = 7,8-dihydrofolate + dTMP [RHEA:12104]
